Organism: Cognatishimia maritima. Proteins placed by automatic annotation (unreviewed entries).

Member: D-alanine--D-alanine ligase (EC 6.3.2.4). Genes: ddl (SAMN04488044_3166, A0A1M5VHH4)
  2 D-alanine + ATP = D-alanyl-D-alanine + ADP + phosphate + H(+) [RHEA:11224]
Member: UDP-N-acetylmuramate dehydrogenase (EC 1.3.1.98). Genes: murB (SAMN04488044_3165, A0A1M5VGU3)
  UDP-N-acetyl-alpha-D-muramate + NADP(+) = UDP-N-acetyl-3-O-(1-carboxyvinyl)-alpha-D-glucosamine + NADPH + H(+) [RHEA:12248]
Member: glutamate racemase (EC 5.1.1.3). Genes: murI (SAMN04488044_0597, A0A1M5JB41)
  L-glutamate = D-glutamate [RHEA:12813]
Member: UDP-N-acetylmuramoyl-L-alanine--D-glutamate ligase (EC 6.3.2.9). Genes: murD (SAMN04488044_3150, A0A1M5VFX3)
  UDP-N-acetyl-alpha-D-muramoyl-L-alanine + D-glutamate + ATP = UDP-N-acetyl-alpha-D-muramoyl-L-alanyl-D-glutamate + ADP + phosphate + H(+) [RHEA:16429]
Member: UDP-N-acetylglucosamine 1-carboxyvinyltransferase (EC 2.5.1.7). Genes: murA (SAMN04488044_2407, A0A1M5S7D8)
  phosphoenolpyruvate + UDP-N-acetyl-alpha-D-glucosamine = UDP-N-acetyl-3-O-(1-carboxyvinyl)-alpha-D-glucosamine + phosphate [RHEA:18681]
Member: UDP-N-acetylmuramate--L-alanine ligase (EC 6.3.2.8). Genes: murC (SAMN04488044_3162, A0A1M5VH37)
  UDP-N-acetyl-alpha-D-muramate + L-alanine + ATP = UDP-N-acetyl-alpha-D-muramoyl-L-alanine + ADP + phosphate + H(+) [RHEA:23372]
Member: UDP-N-acetylmuramoyl-L-alanyl-D-glutamate--2,6-diaminopimelate ligase (EC 6.3.2.13). Genes: murE (SAMN04488044_3146, A0A1M5VFA7)
  UDP-N-acetyl-alpha-D-muramoyl-L-alanyl-D-glutamate + meso-2,6-diaminopimelate + ATP = UDP-N-acetyl-alpha-D-muramoyl-L-alanyl-gamma-D-glutamyl-meso-2,6-diaminopimelate + ADP + phosphate + H(+) [RHEA:23676]
Member: peptidoglycan glycosyltransferase (EC 2.4.99.28). Genes: SAMN04488044_0345 (A0A1M5IIU6), SAMN04488044_1591 (A0A1M5NNN0), mrdB (SAMN04488044_2367, A0A1M5S2T8), mtgA (SAMN04488044_2638, A0A1M5TBE4)
  [GlcNAc-(1->4)-Mur2Ac(oyl-L-Ala-gamma-D-Glu-L-Lys-D-Ala-D-Ala)](n)-di-trans,octa-cis-undecaprenyl diphosphate + beta-D-GlcNAc-(1->4)-Mur2Ac(oyl-L-Ala-gamma-D-Glu-L-Lys-D-Ala-D-Ala)-di-trans,octa-cis-undecaprenyl diphosphate = [GlcNAc-(1->4)-Mur2Ac(oyl-L-Ala-gamma-D-Glu-L-Lys-D-Ala-D-Ala)](n+1)-di-trans,octa-cis-undecaprenyl diphosphate + di-trans,octa-cis-undecaprenyl diphosphate + H(+) [RHEA:23708]
Member: UDP-N-acetylmuramoyl-tripeptide--D-alanyl-D-alanine ligase (EC 6.3.2.10). Genes: murF (SAMN04488044_3147, A0A1M5VFL8)
  D-alanyl-D-alanine + UDP-N-acetyl-alpha-D-muramoyl-L-alanyl-gamma-D-glutamyl-meso-2,6-diaminopimelate + ATP = UDP-N-acetyl-alpha-D-muramoyl-L-alanyl-gamma-D-glutamyl-meso-2,6-diaminopimeloyl-D-alanyl-D-alanine + ADP + phosphate + H(+) [RHEA:28374]
Member: phospho-N-acetylmuramoyl-pentapeptide-transferase (EC 2.7.8.13). Genes: mraY (SAMN04488044_3148, A0A1M5VFL2)
  UDP-N-acetyl-alpha-D-muramoyl-L-alanyl-gamma-D-glutamyl-meso-2,6-diaminopimeloyl-D-alanyl-D-alanine + di-trans,octa-cis-undecaprenyl phosphate = di-trans,octa-cis-undecaprenyl diphospho-N-acetyl-alpha-D-muramoyl-L-alanyl-D-glutamyl-meso-2,6-diaminopimeloyl-D-alanyl-D-alanine + UMP [RHEA:28386]
Member: undecaprenyldiphospho-muramoylpentapeptide beta-N-acetylglucosaminyltransferase (EC 2.4.1.227). Genes: murG (SAMN04488044_3161, A0A1M5VGM7)
  di-trans,octa-cis-undecaprenyl diphospho-N-acetyl-alpha-D-muramoyl-L-alanyl-D-glutamyl-meso-2,6-diaminopimeloyl-D-alanyl-D-alanine + UDP-N-acetyl-alpha-D-glucosamine = di-trans,octa-cis-undecaprenyl diphospho-[N-acetyl-alpha-D-glucosaminyl-(1->4)]-N-acetyl-alpha-D-muramoyl-L-alanyl-D-glutamyl-meso-2,6-diaminopimeloyl-D-alanyl-D-alanine + UDP + H(+) [RHEA:31227]
Other members. Genes: SAMN04488044_0385 (A0A1M5IMI1), SAMN04488044_0827 (A0A1M5JZ45), SAMN04488044_1680 (A0A1M5P0H5), SAMN04488044_1761 (A0A1M5PAQ9), SAMN04488044_1759 (A0A1M5PBV5), murJ (SAMN04488044_2344, A0A1M5RZL9), SAMN04488044_2541 (A0A1M5SZP8)

Pathway: peptidoglycan biosynthesis (cell wall biogenesis) in Cognatishimia maritima.
